S-adenosyl-L-methionine biosynthesis in Aspergillus bombycis

Class: Amino-acid biosynthesis. Proteins placed by automatic annotation (unreviewed entries).

Sub-pathway: S-adenosyl-L-methionine from L-methionine
Step 1 of 1: methionine adenosyltransferase (EC 2.5.1.6). Genes: ABOM_004205 (A0A1F8A7D3)
  L-methionine + ATP + H2O = S-adenosyl-L-methionine + phosphate + diphosphate [RHEA:21080]

Not placed at a step:
Other members. Genes: ABOM_003622 (A0A1F8ACD6)
